Glycosaminoglycan biosynthesis - chondroitin sulfate / dermatan sulfate - Dinoponera quadriceps
KEGG pathway dqu00532
Organism: Dinoponera quadriceps (Eukaryotes > Animals > Insects > Hymenoptera)
Derived from the reference map by orthology, which does not show that the pathway is active here.
Class: Metabolism > Glycan biosynthesis and metabolism

[Glycosaminoglycan biosynthesis, linkage tetrasaccharide (module M00057, complete in this genome)]
1) [Protein]-L-serine => (Xyl)1 (Ser)1. UDP-D-xylose + [Protein]-L-serine <=> UDP + G00154 (R05925, EC 2.4.2.26). Catalysed by protein xylosyltransferase: oxt (106741831).
2) (Xyl)1 (Ser)1 => (Gal)1 (Xyl)1 (Ser)1. UDP-D-galactose + G00154 <=> UDP + G00155 (R05926, EC 2.4.1.133). Catalysed by xylosylprotein 4-beta-galactosyltransferase: beta4GalT7 (106749752).
3) (Gal)1 (Xyl)1 (Ser)1 => (Gal)2 (Xyl)1 (Ser)1. UDP-D-galactose + G00155 <=> UDP + G00156 (R05927, EC 2.4.1.134). Catalysed by galactosylxylosylprotein 3-beta-galactosyltransferase: beta3GalTII (106745352).
4) (Gal)2 (Xyl)1 (Ser)1 => (Gal)2 (GlcA)1 (Xyl)1 (Ser)1. UDP-D-glucuronate + G00156 <=> UDP + G00157 (R05928, EC 2.4.1.135). Catalysed by galactosylgalactosylxylosylprotein 3-beta-glucuronosyltransferase 3: GlcAT-I (106745968).

[Glycosaminoglycan biosynthesis, chondroitin sulfate backbone (module M00058, partly present)]
1) (Gal)2 (GlcA)1 (Xyl)1 (Ser)1 => (Gal)2 (GalNAc)1 (GlcA)1 (Xyl)1 (Ser)1. Reaction R05929. No gene is listed for this step.
2) (Gal)2 (GalNAc)1 (GlcA)1 (Xyl)1 (Ser)1 => (Gal)2 (GalNAc)1 (GlcA)2 (Xyl)1 (Ser)1. UDP-D-glucuronate + G00158 <=> UDP + G00159 (R05931, EC 2.4.1.226). Catalysed by chondroitin polymerizing factor: Chpf (106744566); chondroitin sulfate synthase: Chsy (106744249).
3) (Gal)2 (GalNAc)1 (GlcA)2 (Xyl)1 (Ser)1 => (Gal)2 (GalNAc)2 (GlcA)2 (Xyl)1 (Ser)1. UDP-N-acetyl-D-galactosamine + G00159 <=> UDP + G00160 (R05932, EC 2.4.1.175). Catalysed by chondroitin polymerizing factor: Chpf; chondroitin sulfate synthase: Chsy.

[Other genes on the map]
  106749889: carbohydrate sulfotransferase 11-like [K01017; EC 2.8.2.5]
  106744175: carbohydrate sulfotransferase 11-like [K01017; EC 2.8.2.5]

[Modules complete in this genome]
  Glycosaminoglycan biosynthesis, linkage tetrasaccharide (M00057)
